Organism: Fragaria vesca
Source: MapMan bin assignment (PLAZA 5.0)

Genes assigned to this bin (1):
- FvH4_6g28680

MapMan bin: Cell wall organisation > lignin > monolignol biosynthesis > cinnamoyl-CoA reductase (CCR)
Identifier: 21.6.1.5
Parent bin: Cell wall organisation > lignin > monolignol biosynthesis
